Tyrosine, Tryptophan, and Phenylalanine Metabolism in Methylophilus rhizosphaerae CBMB127
Subsystem of EMBL GEMs Methylophilus rhizosphaerae CBMB127, a genome-scale metabolic model of Methylophilus rhizosphaerae CBMB127. It holds 19 reactions and 22 genes.
The model file names no subsystems; reactions are grouped by the subsystem or pathway that their identifiers have in BiGG, VMH, KEGG or MetaCyc, so a group may be only a fragment of its pathway.

- D-Erythrose 4-phosphate + H2O + Phosphoenolpyruvate -> 2-Dehydro-3-deoxy-D-arabino-heptonate 7-phosphate + Phosphate in the cytosol. 3-deoxy-D-arabino-heptulosonate 7-phosphate synthetase (EC 2.5.1.54), encoded by WP_091468018.1.
- 2-Dehydro-3-deoxy-D-arabino-heptonate 7-phosphate -> 3-Dehydroquinate + Phosphate in the cytosol. 3-dehydroquinate synthase (EC 4.2.3.4), encoded by WP_091472129.1.
- 3-Dehydroquinate -> 3-Dehydroshikimate + H2O in the cytosol. 3-dehydroquinate dehydratase, irreversible (EC 4.2.1.10), encoded by WP_091472318.1.
- 3-Dehydroshikimate + H+ + NADPH <-> NADP+ + Shikimate in the cytosol. Shikimate dehydrogenase (EC 1.1.1.282), encoded by WP_091472382.1.
- ATP + Shikimate -> ADP + H+ + Shikimate 5-phosphate in the cytosol. Shikimate kinase (EC 2.7.1.71), encoded by WP_091472365.1.
- Phosphoenolpyruvate + Shikimate 5-phosphate <-> 5-O-(1-Carboxyvinyl)-3-phosphoshikimate + Phosphate in the cytosol. 3-phosphoshikimate 1-carboxyvinyltransferase (EC 2.5.1.19), encoded by WP_091473119.1 or WP_091473123.1.
- 5-O-(1-Carboxyvinyl)-3-phosphoshikimate -> Chorismate + Phosphate in the cytosol. Chorismate synthase (EC 4.2.3.5), encoded by WP_091472672.1.
- Chorismate + L-Glutamine -> Anthranilate + L-Glutamate + H+ + Pyruvate in the cytosol. Anthranilate synthase (EC 4.1.3.27), encoded by WP_091472327.1 and WP_091472328.1.
- Anthranilate + 5-Phospho-alpha-D-ribose 1-diphosphate -> Diphosphate + N-(5-Phospho-D-ribosyl)anthranilate in the cytosol. Anthranilate phosphoribosyltransferase (EC 2.4.2.18), encoded by WP_091472326.1.
- N-(5-Phospho-D-ribosyl)anthranilate -> 1-(2-Carboxyphenylamino)-1-deoxy-D-ribulose 5-phosphate in the cytosol. Phosphoribosylanthranilate isomerase (irreversible) (EC 5.3.1.24), encoded by WP_091468060.1.
- 1-(2-Carboxyphenylamino)-1-deoxy-D-ribulose 5-phosphate + H+ -> C'-(3-Indolyl)-glycerol 3-phosphate + CO2 + H2O in the cytosol. Indole-3-glycerol-phosphate synthase (EC 4.1.1.48), encoded by WP_091472324.1.
- C'-(3-Indolyl)-glycerol 3-phosphate + L-Serine -> Glyceraldehyde 3-phosphate + H2O + L-Tryptophan in the cytosol. Tryptophan synthase (indoleglycerol phosphate) (EC 4.2.1.20), encoded by WP_091468052.1 and WP_091468056.1.
- C'-(3-Indolyl)-glycerol 3-phosphate -> Glyceraldehyde 3-phosphate + Indole in the cytosol. Tryptophan synthase (indoleglycerol phosphate) (EC 4.2.1.20), encoded by WP_091468052.1.
- Indole + L-Serine -> H2O + L-Tryptophan in the cytosol. Tryptophan synthase (indole) (EC 4.2.1.20), encoded by WP_091468056.1.
- 2-Oxoglutarate + L-Phenylalanine <-> L-Glutamate + Phenylpyruvate in the cytosol. Phenylalanine transaminase (EC 2.6.1.9), encoded by WP_091468021.1 or WP_091470973.1 or WP_091471778.1 or WP_091472235.1 or WP_091472438.1 or WP_091472502.1.
- 2-Oxoglutarate + L-Tyrosine <-> 3-(4-Hydroxyphenyl)pyruvate + L-Glutamate in the cytosol. Tyrosine transaminase (EC 2.6.1.1, 2.6.1.5, 2.6.1.57), encoded by WP_091468021.1 or WP_091470973.1 or WP_091472438.1 or WP_091472502.1.
- Chorismate -> Prephenate in the cytosol. Chorismate mutase (EC 5.4.99.5), encoded by WP_091468025.1.
- NAD+ + Prephenate -> 3-(4-Hydroxyphenyl)pyruvate + CO2 + NADH in the cytosol. Prephenate dehydrogenase (EC 1.3.1.12), encoded by WP_091473119.1.
- H+ + Prephenate -> CO2 + H2O + Phenylpyruvate in the cytosol. Prephenate dehydratase (EC 4.2.1.91), encoded by WP_091468025.1.

Genes: WP_091472326.1, WP_091472327.1, WP_091472328.1, WP_091468025.1, WP_091472672.1, WP_091468018.1, WP_091472129.1, WP_091472318.1, WP_091472324.1, WP_091468021.1, WP_091470973.1, WP_091471778.1, WP_091472235.1, WP_091472438.1, WP_091472502.1, WP_091473119.1, WP_091468060.1, WP_091473123.1, WP_091472382.1, WP_091472365.1, WP_091468052.1, WP_091468056.1